CTP biosynthesis via de novo pathway in Thermoanaerobacter siderophilus SR4

Class: Pyrimidine metabolism. Proteins placed by automatic annotation (unreviewed entries).

Sub-pathway: UDP from UMP (UMPK route)
Step 1 of 1: UMP kinase (EC 2.7.4.22). Genes: pyrH (ThesiDRAFT1_2282, I9KVS0)
  UMP + ATP = UDP + ADP [RHEA:24400]

Sub-pathway: CTP from UDP
Step 2 of 2: CTP synthase (glutamine hydrolyzing) (EC 6.3.4.2). Genes: pyrG (ThesiDRAFT1_1142, I8R3W4)
  UTP + L-glutamine + ATP + H2O = CTP + L-glutamate + ADP + phosphate + 2 H(+) [RHEA:26426]
  UTP + NH4(+) + ATP = CTP + ADP + phosphate + 2 H(+) [RHEA:16597]
  L-glutamine + H2O = L-glutamate + NH4(+) [RHEA:15889]
